Protein modification > phosphorylation > CMGC protein kinase superfamily > CK-II protein kinase heterodimer > regulatory subunit beta
Cardamine hirsuta, MapMan bin assignment (PLAZA 5.0)

Identifier: 18.4.3.9.2
Parent bin: Protein modification > phosphorylation > CMGC protein kinase superfamily > CK-II protein kinase heterodimer

Genes assigned to this bin (5):
- CARHR110930
- CARHR139890
- CARHR170570
- CARHR174310
- CARHR224360
